# Lysine degradation - Schizosaccharomyces pombe (fission yeast)
KEGG pathway spo00310
Organism: Schizosaccharomyces pombe (fission yeast) (Eukaryotes > Fungi > Ascomycetes > Schizosaccharomycetes)
Genes are placed on KEGG's reference pathway by orthology. The organism may not use every step.
Class: Metabolism > Amino acid metabolism

Reactions
* 5-Oxopentanoate <=> Glutarate. 5-Oxopentanoate + NAD+ + H2O <=> Glutarate + NADH + H+ (R02401, EC 1.2.1.20). Catalysed by succinate-semialdehyde dehydrogenase / glutarate-semialdehyde dehydrogenase: ssd2 (2541647), ssd1 (2543267).
* Acetoacetyl-CoA => Acetyl-CoA. 2 Acetyl-CoA <=> CoA + Acetoacetyl-CoA (R00238, EC 2.3.1.9). Catalysed by acetyl-CoA C-acetyltransferase: erg10 (2540616).
* [Dihydrolipoyllysine-residue succinyltransferase] S-glutaryldihydrolipoyllysine => Glutaryl-CoA. Glutaryl-CoA + Enzyme N6-(dihydrolipoyl)lysine <=> CoA + [Dihydrolipoyllysine-residue succinyltransferase] S-glutaryldihydrolipoyllysine (R02571, EC 2.3.1.61). Catalysed by 2-oxoglutarate dehydrogenase E2 component (dihydrolipoamide succinyltransferase): kgd2 (2541170).
* Enzyme N6-(dihydrolipoyl)lysine => Enzyme N6-(lipoyl)lysine. Enzyme N6-(dihydrolipoyl)lysine + NAD+ <=> Enzyme N6-(lipoyl)lysine + NADH + H+ (R07618, EC 1.8.1.4). Catalysed by dihydrolipoyl dehydrogenase: dld1 (2543269).
* L-Lysine => N6-(L-1,3-Dicarboxypropyl)-L-lysine. N6-(L-1,3-Dicarboxypropyl)-L-lysine + NAD+ + H2O <=> L-Lysine + 2-Oxoglutarate + NADH + H+ (R00715, EC 1.5.1.7). Catalysed by saccharopine dehydrogenase (NAD+, L-lysine forming): lys3 (2541500).
* N6-(L-1,3-Dicarboxypropyl)-L-lysine <=> L-2-Aminoadipate 6-semialdehyde. N6-(L-1,3-Dicarboxypropyl)-L-lysine + NADP+ + H2O <=> L-Glutamate + L-2-Aminoadipate 6-semialdehyde + NADPH + H+ (R02315, EC 1.5.1.10). Catalysed by saccharopine dehydrogenase (NADP+, L-glutamate forming): lys9 (2540908).
* L-Pipecolate => (S)-2,3,4,5-Tetrahydropyridine-2-carboxylate. L-Pipecolate + Oxygen <=> (S)-2,3,4,5-Tetrahydropyridine-2-carboxylate + Hydrogen peroxide (R02204, EC 1.5.3.7). Catalysed by sarcosine oxidase / L-pipecolate oxidase: fap1 (2540916).
* Protein lysine => Protein N6-methyl-L-lysine. Protein lysine + S-Adenosyl-L-methionine <=> Protein N6-methyl-L-lysine + S-Adenosyl-L-homocysteine (R03875, EC 2.1.1.354, 2.1.1.355, 2.1.1.359, 2.1.1.372). Catalysed by [histone H3]-lysine9 N-trimethyltransferase SUV39H: clr4 (2540825); [histone H3]-lysine4 N-trimethyltransferase SETD1: set1 (2538762); [histone H3]-lysine36 N-trimethyltransferase: set2 (2542070); [histone H4]-lysine20 N-trimethyltransferase: set9 (2539545).
* Protein N6-methyl-L-lysine => Protein N6,N6-dimethyl-L-lysine. S-Adenosyl-L-methionine + Protein N6-methyl-L-lysine <=> S-Adenosyl-L-homocysteine + Protein N6,N6-dimethyl-L-lysine (R04866, EC 2.1.1.354, 2.1.1.355, 2.1.1.359, 2.1.1.372). Catalysed by [histone H3]-lysine9 N-trimethyltransferase SUV39H: clr4; [histone H3]-lysine4 N-trimethyltransferase SETD1: set1; [histone H3]-lysine36 N-trimethyltransferase: set2; [histone H4]-lysine20 N-trimethyltransferase: set9.
* Protein N6,N6-dimethyl-L-lysine => Protein N6,N6,N6-trimethyl-L-lysine. S-Adenosyl-L-methionine + Protein N6,N6-dimethyl-L-lysine <=> S-Adenosyl-L-homocysteine + Protein N6,N6,N6-trimethyl-L-lysine (R04867, EC 2.1.1.354, 2.1.1.355, 2.1.1.359, 2.1.1.372). Catalysed by [histone H3]-lysine9 N-trimethyltransferase SUV39H: clr4; [histone H3]-lysine4 N-trimethyltransferase SETD1: set1; [histone H3]-lysine36 N-trimethyltransferase: set2; [histone H4]-lysine20 N-trimethyltransferase: set9.
* 4-Trimethylammoniobutanal => 4-Trimethylammoniobutanoate. 4-Trimethylammoniobutanal + NAD+ + H2O <=> 4-Trimethylammoniobutanoate + NADH + H+ (R03283, EC 1.2.1.3). Catalysed by aldehyde dehydrogenase (NAD+): atd1 (2542976), atd2 (2543659).

Compounds on the reference map, across all species
Acetyl-CoA; 2-Oxoglutarate; Glycine; Succinate; L-Lysine; Thiamin diphosphate; Butanoyl-CoA; Acetoacetate; 2-Oxoadipate; Acetoacetyl-CoA; L-Pipecolate; 5-Aminopentanoate; N6-(L-1,3-Dicarboxypropyl)-L-lysine; (S)-2,3,4,5-Tetrahydropyridine-2-carboxylate; Carnitine; Glutarate; Glutaryl-CoA; D-Lysine; Crotonoyl-CoA; L-2-Aminoadipate; 5-Aminopentanamide; (R)-2-Hydroxyglutarate; (3S)-3,6-Diaminohexanoate; (S)-3-Hydroxybutanoyl-CoA; 4-Trimethylammoniobutanal; 4-Trimethylammoniobutanoate; (3S,5S)-3,5-Diaminohexanoate; Procollagen 5-hydroxy-L-lysine; (3S)-3-Hydroxy-N6,N6,N6-trimethyl-L-lysine; Cadaverine; Protein lysine; N6-Acetyl-L-lysine; 5-Acetamidopentanoate; (S)-2-Hydroxyglutarate; 6-Amino-2-oxohexanoate; 5-Oxopentanoate; 5-Phosphooxy-L-lysine; (S)-5-Amino-3-oxohexanoic acid; N6,N6,N6-Trimethyl-L-lysine; D-Lysopine; L-2-Aminoadipate 6-semialdehyde; Delta1-Piperideine-2-carboxylate; 5-(D-Galactosyloxy)-L-lysine-procollagen; (2R,5S)-2,5-Diaminohexanoate; L-3-Aminobutyryl-CoA; Protein N6-methyl-L-lysine; Protein N6,N6-dimethyl-L-lysine; Protein N6,N6,N6-trimethyl-L-lysine; 6-Acetamido-2-oxohexanoate; 2-Amino-5-oxohexanoate; [Dihydrolipoyllysine-residue succinyltransferase] S-glutaryldihydrolipoyllysine; 5-Aminopentanal; Enzyme N6-(lipoyl)lysine; Enzyme N6-(dihydrolipoyl)lysine; L-Hydroxylysine; 4-Carboxy-1-hydroxybutyryl-ThPP

Related pathways
* Citrate cycle (TCA cycle); Lysine biosynthesis; Biotin metabolism

References
* Vaz FM and Wanders RJ. Carnitine biosynthesis in mammals. Biochem J 361:417-29 (2002) doi:10.1042/bj3610417
* Large PJ and Robertson A. The route of lysine breakdown in Candida tropicalis. FEMS Microbiol Lett 66:209-13 (1991) PMID:1682209
